Glycolysis in Flavobacterium sangjuense

Class: Carbohydrate degradation. Proteins placed by automatic annotation (unreviewed entries).

Sub-pathway: D-glyceraldehyde 3-phosphate and glycerone phosphate from D-glucose
Step 2 of 4: glucose-6-phosphate isomerase (EC 5.3.1.9). Genes: pgi (GS03_00493, A0A4P7PQA6)
  alpha-D-glucose 6-phosphate = beta-D-fructose 6-phosphate [RHEA:11816]
Step 3 of 4: 6-phosphofructokinase (EC 2.7.1.11). Genes: pfkA (GS03_01751, A0A4P7PU53)
  beta-D-fructose 6-phosphate + ATP = beta-D-fructose 1,6-bisphosphate + ADP + H(+) [RHEA:16109]
Step 4 of 4: fructose-bisphosphate aldolase (EC 4.1.2.13). Genes: fbaA (GS03_00998, A0A4P7PS95)
  beta-D-fructose 1,6-bisphosphate = D-glyceraldehyde 3-phosphate + dihydroxyacetone phosphate [RHEA:14729]

Sub-pathway: D-glyceraldehyde 3-phosphate from glycerone phosphate
Step 1 of 1: triose-phosphate isomerase (EC 5.3.1.1). Genes: tpiA (GS03_01289, A0A4P7PSB0)
  D-glyceraldehyde 3-phosphate = dihydroxyacetone phosphate [RHEA:18585]

Sub-pathway: pyruvate from D-glyceraldehyde 3-phosphate
Step 2 of 5: phosphoglycerate kinase (EC 2.7.2.3). Genes: pgk (GS03_00571, A0A4P7PR97)
  (2R)-3-phosphoglycerate + ATP = (2R)-3-phospho-glyceroyl phosphate + ADP [RHEA:14801]
Step 3 of 5: phosphoglycerate mutase (2,3-diphosphoglycerate-dependent) (EC 5.4.2.11); phosphoglycerate mutase (2,3-diphosphoglycerate-independent) (EC 5.4.2.12). Genes: gpmI (GS03_00231, A0A4P7PPY6)
  (2R)-2-phosphoglycerate = (2R)-3-phosphoglycerate [RHEA:15901]
Step 4 of 5: phosphopyruvate hydratase (EC 4.2.1.11). Genes: eno (GS03_01216, A0A4P7PS38)
  (2R)-2-phosphoglycerate = phosphoenolpyruvate + H2O [RHEA:10164]
Step 5 of 5: pyruvate kinase (EC 2.7.1.40). Genes: pyk (GS03_00487, A0A4P7PS79)
  pyruvate + ATP = phosphoenolpyruvate + ADP + H(+) [RHEA:18157]
